Hyaluronan biosynthesis in Malurus elegans

Class: Glycan biosynthesis. Proteins placed by automatic annotation (unreviewed entries).

Member: hyaluronan synthase (EC 2.4.1.212). Genes: Has2 (MALELE_R12213, A0A7K6H9G3)
  N-acetyl-beta-D-glucosaminyl-(1->4)-[hyaluronan](n) + UDP-alpha-D-glucuronate = [hyaluronan](n+1) + UDP + H(+) [RHEA:12528]
  [hyaluronan](n) + UDP-N-acetyl-alpha-D-glucosamine = N-acetyl-beta-D-glucosaminyl-(1->4)-[hyaluronan](n) + UDP + H(+) [RHEA:20465]
